Organism: Acinetobacter schindleri NIPH 900. Proteins placed by automatic annotation (unreviewed entries).

Member: 3-deoxy-8-phosphooctulonate synthase (EC 2.5.1.55). Genes: kdsA (F965_02175, N8XUU2)
  D-arabinose 5-phosphate + phosphoenolpyruvate + H2O = 3-deoxy-alpha-D-manno-2-octulosonate-8-phosphate + phosphate [RHEA:14053]
Member: Kdo2-lipid IVA acyltransferase (EC 2.3.1.241). Genes: lpxL (F965_00866, N8Y295)
  an alpha-Kdo-(2->4)-alpha-Kdo-(2->6)-lipid IVA + a fatty acyl-[ACP] = an alpha-Kdo-(2->4)-alpha-Kdo-(2->6)-(acyl)-lipid IVA + holo-[ACP] [RHEA:69396]

Pathway: lipopolysaccharide biosynthesis (bacterial outer membrane biogenesis) in Acinetobacter schindleri NIPH 900.
